# Photosynthesis > photophosphorylation > photosystem II > assembly > assembly factor (HCF136)

Organism: Ceratophyllum demersum
Source: MapMan bin assignment (PLAZA 5.0)

Genes assigned to this bin (2):
- CDE04G0799
- CDE07G0658

Identifier: 1.1.1.3.5
Parent bin: Photosynthesis > photophosphorylation > photosystem II > assembly
